LPERR08G19160 targets
Leersia perrieri, PlantRegMap

Method: promoter scan with the factor's binding motif, no further support

Genes with the motif in their promoter (1437):
CYN, EIF6, EPlLPEG00000000232, EPlLPEG00000000296, EPlLPEG00000000300, EPlLPEG00000000301, EPlLPEG00000000307, EPlLPEG00000000435, EPlLPEG00000000768, EPlLPEG00000000775, EPlLPEG00000000997, EPlLPEG00000001042, EPlLPEG00000001077, EPlLPEG00000001273, EPlLPEG00000001454, EPlLPEG00000001481, EPlLPEG00000001563, EPlLPEG00000001740, EPlLPEG00000001868, EPlLPEG00000001955, GATC, KATNA1, LPERR01G00290, LPERR01G00490, LPERR01G00500,
LPERR01G00530, LPERR01G00650, LPERR01G00840, LPERR01G01310, LPERR01G01350, LPERR01G01500, LPERR01G01510, LPERR01G01820, LPERR01G02100, LPERR01G02300, LPERR01G02560, LPERR01G02750, LPERR01G02760, LPERR01G02850, LPERR01G03140, LPERR01G03200, LPERR01G03400, LPERR01G03410, LPERR01G03570, LPERR01G03750, LPERR01G03760, LPERR01G04240, LPERR01G04390, LPERR01G04490, LPERR01G04730,
LPERR01G04840, LPERR01G04910, LPERR01G04920, LPERR01G05330, LPERR01G05390, LPERR01G05710, LPERR01G05980, LPERR01G06030, LPERR01G06040, LPERR01G06170, LPERR01G06560, LPERR01G07190, LPERR01G07350, LPERR01G07360, LPERR01G07380, LPERR01G07520, LPERR01G07990, LPERR01G08110, LPERR01G08410, LPERR01G08680, LPERR01G09070, LPERR01G09130, LPERR01G09390, LPERR01G09940, LPERR01G10010,
LPERR01G10370, LPERR01G10470, LPERR01G10660, LPERR01G10920, LPERR01G11200, LPERR01G11510, LPERR01G11710, LPERR01G12000, LPERR01G12050, LPERR01G12090, LPERR01G12590, LPERR01G13260, LPERR01G13620, LPERR01G13680, LPERR01G13950, LPERR01G14230, LPERR01G14330, LPERR01G14850, LPERR01G15000, LPERR01G15040, LPERR01G15200, LPERR01G15640, LPERR01G15720, LPERR01G16780, LPERR01G16950,
LPERR01G17040, LPERR01G17080, LPERR01G17480, LPERR01G17490, LPERR01G17630, LPERR01G18060, LPERR01G18260, LPERR01G18520, LPERR01G18590, LPERR01G18880, LPERR01G18960, LPERR01G19380, LPERR01G19470, LPERR01G21400, LPERR01G21850, LPERR01G22130, LPERR01G22540, LPERR01G22950, LPERR01G23250, LPERR01G24350, LPERR01G24510, LPERR01G24690, LPERR01G25070, LPERR01G25440, LPERR01G25580,
LPERR01G25790, LPERR01G25840, LPERR01G25850, LPERR01G26140, LPERR01G26290, LPERR01G27010, LPERR01G27050, LPERR01G27140, LPERR01G27400, LPERR01G27490, LPERR01G27520, LPERR01G27530, LPERR01G27540, LPERR01G28420, LPERR01G28520, LPERR01G28950, LPERR01G29120, LPERR01G29390, LPERR01G29570, LPERR01G29680, LPERR01G29690, LPERR01G29700, LPERR01G29750, LPERR01G29930, LPERR01G29950,
LPERR01G30200, LPERR01G30210, LPERR01G30950, LPERR01G31190, LPERR01G31370, LPERR01G31430, LPERR01G31820, LPERR01G31830, LPERR01G32630, LPERR01G33090, LPERR01G33230, LPERR01G33270, LPERR01G33280, LPERR01G33290, LPERR01G33550, LPERR01G33650, LPERR01G33910, LPERR01G34030, LPERR01G34100, LPERR01G34300, LPERR01G34420, LPERR01G34620, LPERR01G34680, LPERR01G34690, LPERR01G34830,
LPERR01G34860, LPERR01G34870, LPERR01G34880, LPERR01G34990, LPERR01G35240, LPERR01G35270, LPERR01G35280, LPERR01G35920, LPERR01G36310, LPERR01G36390, LPERR01G36400, LPERR01G36440, LPERR01G36640, LPERR01G36730, LPERR01G36740, LPERR01G36790, LPERR01G37130, LPERR01G37330, LPERR01G37460, LPERR01G37480, LPERR01G37560, LPERR01G37580, LPERR01G37820, LPERR01G38070, LPERR01G38890,
LPERR01G39320, LPERR01G39330, LPERR01G39450, LPERR01G39510, LPERR01G39520, LPERR01G39770, LPERR01G39890, LPERR01G39920, LPERR02G00510, LPERR02G00570, LPERR02G00690, LPERR02G01070, LPERR02G01290, LPERR02G01390, LPERR02G01420, LPERR02G01830, LPERR02G02050, LPERR02G02350, LPERR02G02470, LPERR02G02510, LPERR02G02560, LPERR02G02580, LPERR02G02660, LPERR02G02670, LPERR02G02680,
LPERR02G02770, LPERR02G02850, LPERR02G02950, LPERR02G03170, LPERR02G03190, LPERR02G03240, LPERR02G03610, LPERR02G04250, LPERR02G04380, LPERR02G04480, LPERR02G05120, LPERR02G05500, LPERR02G05670, LPERR02G05810, LPERR02G05990, LPERR02G06000, LPERR02G06240, LPERR02G06650, LPERR02G06760, LPERR02G06780, LPERR02G06840, LPERR02G07380, LPERR02G07570, LPERR02G07790, LPERR02G08030,
LPERR02G08760, LPERR02G09300, LPERR02G09320, LPERR02G09370, LPERR02G09560, LPERR02G09660, LPERR02G09670, LPERR02G10210, LPERR02G11190, LPERR02G11400, LPERR02G11600, LPERR02G11710, LPERR02G12030, LPERR02G12200, LPERR02G12240, LPERR02G12250, LPERR02G12500, LPERR02G12790, LPERR02G13280, LPERR02G13580, LPERR02G13710, LPERR02G13740, LPERR02G13880, LPERR02G13920, LPERR02G13950,
LPERR02G14160, LPERR02G14240, LPERR02G14250, LPERR02G14350, LPERR02G14420, LPERR02G14490, LPERR02G15310, LPERR02G15320, LPERR02G15440, LPERR02G15730, LPERR02G15900, LPERR02G16240, LPERR02G16480, LPERR02G16600, LPERR02G16680, LPERR02G16710, LPERR02G17500, LPERR02G17590, LPERR02G18320, LPERR02G18670, LPERR02G18760, LPERR02G18850, LPERR02G19240, LPERR02G19260, LPERR02G19340,
LPERR02G19480, LPERR02G19990, LPERR02G20200, LPERR02G20810, LPERR02G20820, LPERR02G20840, LPERR02G20850, LPERR02G21210, LPERR02G21580, LPERR02G21640, LPERR02G21660, LPERR02G21740, LPERR02G22040, LPERR02G22200, LPERR02G22370, LPERR02G23030, LPERR02G23040, LPERR02G23110, LPERR02G23960, LPERR02G24150, LPERR02G24160, LPERR02G24850, LPERR02G25080, LPERR02G25120, LPERR02G25130,
LPERR02G25310, LPERR02G25650, LPERR02G26290, LPERR02G26350, LPERR02G26370, LPERR02G26650, LPERR02G26810, LPERR02G26870, LPERR02G26980, LPERR02G27020, LPERR02G27030, LPERR02G27170, LPERR02G27270, LPERR02G27330, LPERR02G27630, LPERR02G27740, LPERR02G27910, LPERR02G28030, LPERR02G28110, LPERR02G28120, LPERR02G28210, LPERR02G28410, LPERR02G28540, LPERR02G28610, LPERR02G29090,
LPERR02G29410, LPERR02G29600, LPERR02G29990, LPERR02G30010, LPERR02G30050, LPERR02G30110, LPERR02G30540, LPERR02G30800, LPERR02G30900, LPERR02G31080, LPERR02G31160, LPERR02G31550, LPERR02G31630, LPERR02G31990, LPERR03G00390, LPERR03G00750, LPERR03G00820, LPERR03G00840, LPERR03G01050, LPERR03G01080, LPERR03G01500, LPERR03G01650, LPERR03G01800, LPERR03G02030, LPERR03G02260,
LPERR03G02270, LPERR03G02300, LPERR03G02360, LPERR03G02470, LPERR03G03160, LPERR03G03250, LPERR03G03260, LPERR03G03650, LPERR03G03680, LPERR03G03760, LPERR03G03800, LPERR03G04080, LPERR03G04420, LPERR03G04600, LPERR03G04710, LPERR03G05420, LPERR03G05550, LPERR03G05700, LPERR03G05710, LPERR03G06050, LPERR03G06100, LPERR03G06250, LPERR03G06400, LPERR03G06530, LPERR03G06540,
LPERR03G06710, LPERR03G06720, LPERR03G06940, LPERR03G07420, LPERR03G07450, LPERR03G07460, LPERR03G07620, LPERR03G07650, LPERR03G07780, LPERR03G07890, LPERR03G08060, LPERR03G08080, LPERR03G08190, LPERR03G08840, LPERR03G09010, LPERR03G09200, LPERR03G09550, LPERR03G09760, LPERR03G09770, LPERR03G09860, LPERR03G09980, LPERR03G11060, LPERR03G11130, LPERR03G11140, LPERR03G11230,
LPERR03G11250, LPERR03G11550, LPERR03G11800, LPERR03G12360, LPERR03G12660, LPERR03G12790, LPERR03G12800, LPERR03G12890, LPERR03G12900, LPERR03G13010, LPERR03G13190, LPERR03G13940, LPERR03G14280, LPERR03G14640, LPERR03G15160, LPERR03G15210, LPERR03G15620, LPERR03G16040, LPERR03G16200, LPERR03G16380, LPERR03G17030, LPERR03G17360, LPERR03G17860, LPERR03G17980, LPERR03G18080,
LPERR03G18090, LPERR03G18190, LPERR03G18290, LPERR03G18310, LPERR03G18750, LPERR03G19540, LPERR03G19730, LPERR03G20330, LPERR03G20770, LPERR03G21210, LPERR03G21500, LPERR03G21720, LPERR03G21920, LPERR03G22210, LPERR03G22400, LPERR03G22490, LPERR03G22500, LPERR03G22520, LPERR03G22630, LPERR03G23250, LPERR03G23260, LPERR03G23290, LPERR03G23360, LPERR03G23850, LPERR03G23950,
LPERR03G24890, LPERR03G25030, LPERR03G25690, LPERR03G25770, LPERR03G26250, LPERR03G26350, LPERR03G26390, LPERR03G26460, LPERR03G26660, LPERR03G26760, LPERR03G26890, LPERR03G27120, LPERR03G27130, LPERR03G27230, LPERR03G27390, LPERR03G27770, LPERR03G27800, LPERR03G27990, LPERR03G28000, LPERR03G28150, LPERR03G28230, LPERR03G28440, LPERR03G28460, LPERR03G28470, LPERR03G28500,
LPERR03G28540, LPERR03G28740, LPERR03G28800, LPERR03G29060, LPERR03G29120, LPERR03G29230, LPERR03G29440, LPERR03G29900, LPERR03G29910, LPERR03G29920, LPERR03G30130, LPERR03G30140, LPERR03G30300, LPERR03G30430, LPERR03G30870, LPERR03G31170, LPERR03G31270, LPERR03G31460, LPERR03G31600, LPERR03G31630, LPERR03G31860, LPERR03G32130, LPERR03G32140, LPERR03G32360, LPERR03G32380,
LPERR03G32710, LPERR03G32750, LPERR03G32760, LPERR03G32850, LPERR03G32920, LPERR03G33070, LPERR03G33200, LPERR03G33240, LPERR03G33760, LPERR03G33930, LPERR03G33960, LPERR03G34050, LPERR03G34060, LPERR03G34070, LPERR03G34200, LPERR03G34280, LPERR03G34350, LPERR03G34810, LPERR03G34930, LPERR03G35050, LPERR04G00660, LPERR04G00710, LPERR04G00910, LPERR04G01100, LPERR04G01210,
LPERR04G01710, LPERR04G02030, LPERR04G02110, LPERR04G02340, LPERR04G02580, LPERR04G02620, LPERR04G02640, LPERR04G03060, LPERR04G03250, LPERR04G04410, LPERR04G04520, LPERR04G04670, LPERR04G04730, LPERR04G04960, LPERR04G05170, LPERR04G05510, LPERR04G05680, LPERR04G05690, LPERR04G05930, LPERR04G06290, LPERR04G06900, LPERR04G07430, LPERR04G07470, LPERR04G07710, LPERR04G07730,
LPERR04G08300, LPERR04G08660, LPERR04G08940, LPERR04G09040, LPERR04G09740, LPERR04G09770, LPERR04G09990, LPERR04G10170, LPERR04G10570, LPERR04G10660, LPERR04G10940, LPERR04G11890, LPERR04G12150, LPERR04G12520, LPERR04G12700, LPERR04G12950, LPERR04G13080, LPERR04G13420, LPERR04G13430, LPERR04G13580, LPERR04G13930, LPERR04G13970, LPERR04G14240, LPERR04G14330, LPERR04G14510,
LPERR04G14600, LPERR04G14760, LPERR04G14810, LPERR04G14870, LPERR04G14880, LPERR04G14900, LPERR04G15370, LPERR04G16370, LPERR04G16770, LPERR04G16860, LPERR04G17500, LPERR04G18030, LPERR04G18350, LPERR04G18550, LPERR04G18870, LPERR04G18890, LPERR04G18920, LPERR04G19420, LPERR04G20210, LPERR04G20330, LPERR04G20530, LPERR04G20540, LPERR04G20770, LPERR04G20790, LPERR04G20810,
LPERR04G20880, LPERR04G20970, LPERR04G21130, LPERR04G21210, LPERR04G21480, LPERR04G21500, LPERR04G21630, LPERR04G22260, LPERR04G22670, LPERR04G22680, LPERR04G22860, LPERR04G22920, LPERR04G23190, LPERR04G23400, LPERR04G23550, LPERR04G24020, LPERR04G24320, LPERR04G24530, LPERR04G24690, LPERR04G24870, LPERR04G25160, LPERR04G25810, LPERR04G26210, LPERR05G00980, LPERR05G01450,
LPERR05G01490, LPERR05G01880, LPERR05G02130, LPERR05G02190, LPERR05G02550, LPERR05G02760, LPERR05G03050, LPERR05G03360, LPERR05G03970, LPERR05G03990, LPERR05G04100, LPERR05G04210, LPERR05G04220, LPERR05G04460, LPERR05G04530, LPERR05G04760, LPERR05G04900, LPERR05G05010, LPERR05G05030, LPERR05G05220, LPERR05G05290, LPERR05G05350, LPERR05G05360, LPERR05G05420, LPERR05G05660,
LPERR05G06350, LPERR05G06380, LPERR05G06610, LPERR05G06790, LPERR05G06930, LPERR05G07030, LPERR05G07150, LPERR05G07170, LPERR05G07320, LPERR05G07440, LPERR05G07820, LPERR05G08380, LPERR05G08530, LPERR05G08840, LPERR05G09420, LPERR05G09800, LPERR05G10170, LPERR05G10270, LPERR05G10430, LPERR05G10750, LPERR05G11310, LPERR05G11830, LPERR05G12150, LPERR05G12230, LPERR05G12690,
LPERR05G12780, LPERR05G13000, LPERR05G13110, LPERR05G13370, LPERR05G13560, LPERR05G13650, LPERR05G13820, LPERR05G13840, LPERR05G13860, LPERR05G13990, LPERR05G14010, LPERR05G14830, LPERR05G15360, LPERR05G15430, LPERR05G15550, LPERR05G15570, LPERR05G15610, LPERR05G15850, LPERR05G15870, LPERR05G16060, LPERR05G16260, LPERR05G16310, LPERR05G16400, LPERR05G16690, LPERR05G16750,
LPERR05G16850, LPERR05G16870, LPERR05G16880, LPERR05G17100, LPERR05G17120, LPERR05G17240, LPERR05G17380, LPERR05G17680, LPERR05G17900, LPERR05G18130, LPERR05G18180, LPERR05G18770, LPERR05G18790, LPERR05G18960, LPERR05G18970, LPERR05G19130, LPERR05G19430, LPERR05G19440, LPERR05G19590, LPERR05G19620, LPERR05G19680, LPERR05G19760, LPERR05G19850, LPERR05G19950, LPERR05G20050,
LPERR05G20170, LPERR05G20410, LPERR05G20690, LPERR05G21460, LPERR05G21850, LPERR05G22160, LPERR05G22210, LPERR05G23100, LPERR05G23210, LPERR05G23250, LPERR05G23480, LPERR05G23540, LPERR05G23810, LPERR06G00200, LPERR06G00360, LPERR06G00370, LPERR06G00870, LPERR06G00910, LPERR06G00970, LPERR06G01450, LPERR06G01470, LPERR06G01540, LPERR06G01560, LPERR06G01570, LPERR06G01630,
LPERR06G01710, LPERR06G01720, LPERR06G01870, LPERR06G02080, LPERR06G02260, LPERR06G03390, LPERR06G03590, LPERR06G03600, LPERR06G03740, LPERR06G03770, LPERR06G04270, LPERR06G04440, LPERR06G04470, LPERR06G04520, LPERR06G04530, LPERR06G04680, LPERR06G04830, LPERR06G05040, LPERR06G05060, LPERR06G05490, LPERR06G05980, LPERR06G06050, LPERR06G06270, LPERR06G06290, LPERR06G06360,
LPERR06G06380, LPERR06G06610, LPERR06G07390, LPERR06G07470, LPERR06G07610, LPERR06G08040, LPERR06G08240, LPERR06G08300, LPERR06G08310, LPERR06G09000, LPERR06G09140, LPERR06G09280, LPERR06G09310, LPERR06G09320, LPERR06G09410, LPERR06G09530, LPERR06G09710, LPERR06G09790, LPERR06G10220, LPERR06G11080, LPERR06G11170, LPERR06G11180, LPERR06G12020, LPERR06G12090, LPERR06G12320,
LPERR06G12350, LPERR06G12420, LPERR06G12850, LPERR06G13410, LPERR06G13620, LPERR06G13710, LPERR06G13720, LPERR06G14090, LPERR06G14130, LPERR06G14530, LPERR06G15140, LPERR06G15180, LPERR06G15230, LPERR06G15520, LPERR06G15760, LPERR06G16290, LPERR06G16300, LPERR06G16470, LPERR06G16850, LPERR06G16960, LPERR06G17100, LPERR06G17140, LPERR06G17310, LPERR06G17350, LPERR06G17600,
LPERR06G17630, LPERR06G18380, LPERR06G18490, LPERR06G18500, LPERR06G18850, LPERR06G18890, LPERR06G19010, LPERR06G19060, LPERR06G19310, LPERR06G19430, LPERR06G19690, LPERR06G20020, LPERR06G20030, LPERR06G20110, LPERR06G20120, LPERR06G20210, LPERR06G20800, LPERR06G20850, LPERR06G21470, LPERR06G21890, LPERR06G21900, LPERR06G22080, LPERR06G22530, LPERR06G22620, LPERR06G22810,
LPERR06G23020, LPERR06G23100, LPERR06G23570, LPERR06G23620, LPERR06G23780, LPERR07G00170, LPERR07G00460, LPERR07G00480, LPERR07G00510, LPERR07G00890, LPERR07G01590, LPERR07G01620, LPERR07G01660, LPERR07G01830, LPERR07G02290, LPERR07G02570, LPERR07G02690, LPERR07G02770, LPERR07G02880, LPERR07G03110, LPERR07G03120, LPERR07G03150, LPERR07G03300, LPERR07G03440, LPERR07G03570,
LPERR07G03600, LPERR07G03770, LPERR07G03840, LPERR07G03980, LPERR07G04620, LPERR07G04890, LPERR07G05000, LPERR07G05050, LPERR07G05070, LPERR07G05900, LPERR07G06010, LPERR07G06120, LPERR07G06860, LPERR07G07310, LPERR07G07820, LPERR07G07960, LPERR07G08170, LPERR07G08840, LPERR07G09400, LPERR07G09590, LPERR07G09990, LPERR07G10160, LPERR07G10300, LPERR07G10590, LPERR07G10960,
LPERR07G11010, LPERR07G11080, LPERR07G11220, LPERR07G11290, LPERR07G11780, LPERR07G12350, LPERR07G12380, LPERR07G13230, LPERR07G13590, LPERR07G13620, LPERR07G13630, LPERR07G13650, LPERR07G14040, LPERR07G14050, LPERR07G14260, LPERR07G15220, LPERR07G15690, LPERR07G15880, LPERR07G16360, LPERR07G16710, LPERR07G16940, LPERR07G17060, LPERR07G17160, LPERR07G17500, LPERR07G17520,
LPERR07G17720, LPERR07G17750, LPERR07G18120, LPERR07G18180, LPERR07G18520, LPERR07G18670, LPERR07G19210, LPERR07G19580, LPERR07G19720, LPERR07G19870, LPERR07G20570, LPERR07G21520, LPERR07G21590, LPERR07G21920, LPERR07G22030, LPERR07G22540, LPERR07G22600, LPERR07G22640, LPERR07G23140, LPERR07G23350, LPERR07G23730, LPERR07G23890, LPERR08G01140, LPERR08G01300, LPERR08G01380,
LPERR08G01590, LPERR08G01700, LPERR08G01790, LPERR08G01810, LPERR08G01920, LPERR08G02750, LPERR08G02850, LPERR08G03000, LPERR08G03030, LPERR08G03230, LPERR08G03300, LPERR08G03350, LPERR08G03430, LPERR08G03510, LPERR08G03600, LPERR08G03880, LPERR08G05710, LPERR08G05750, LPERR08G05820, LPERR08G06250, LPERR08G06830, LPERR08G07200, LPERR08G07360, LPERR08G07770, LPERR08G08070,
LPERR08G08090, LPERR08G09450, LPERR08G09780, LPERR08G09890, LPERR08G09900, LPERR08G09910, LPERR08G10380, LPERR08G10650, LPERR08G10840, LPERR08G11740, LPERR08G11950, LPERR08G12180, LPERR08G12760, LPERR08G12790, LPERR08G13230, LPERR08G13350, LPERR08G13460, LPERR08G13520, LPERR08G13710, LPERR08G13910, LPERR08G13930, LPERR08G14200, LPERR08G14740, LPERR08G15040, LPERR08G15100,
LPERR08G15520, LPERR08G15590, LPERR08G15700, LPERR08G15870, LPERR08G16060, LPERR08G16580, LPERR08G16610, LPERR08G16780, LPERR08G16990, LPERR08G17010, LPERR08G17060, LPERR08G17410, LPERR08G17420, LPERR08G17460, LPERR08G17560, LPERR08G17570, LPERR08G17580, LPERR08G17850, LPERR08G17920, LPERR08G18010, LPERR08G18060, LPERR08G18490, LPERR08G18560, LPERR08G18620, LPERR08G18630,
LPERR08G18680, LPERR08G18960, LPERR08G19090, LPERR08G19290, LPERR08G19330, LPERR08G19390, LPERR08G19570, LPERR08G19610, LPERR08G19930, LPERR08G20340, LPERR08G20350, LPERR09G00020, LPERR09G00450, LPERR09G00570, LPERR09G01070, LPERR09G01280, LPERR09G01490, LPERR09G01790, LPERR09G01800, LPERR09G02000, LPERR09G02180, LPERR09G02490, LPERR09G02740, LPERR09G02800, LPERR09G03090,
LPERR09G03340, LPERR09G03410, LPERR09G03460, LPERR09G03500, LPERR09G03620, LPERR09G03950, LPERR09G03970, LPERR09G04230, LPERR09G04650, LPERR09G04690, LPERR09G05380, LPERR09G05390, LPERR09G05500, LPERR09G05740, LPERR09G05750, LPERR09G06020, LPERR09G06450, LPERR09G06610, LPERR09G06650, LPERR09G06820, LPERR09G06990, LPERR09G07150, LPERR09G07160, LPERR09G07260, LPERR09G07540,
LPERR09G07610, LPERR09G07810, LPERR09G08130, LPERR09G08210, LPERR09G08550, LPERR09G08610, LPERR09G08710, LPERR09G08930, LPERR09G09000, LPERR09G09010, LPERR09G09500, LPERR09G09570, LPERR09G10050, LPERR09G10270, LPERR09G10470, LPERR09G10990, LPERR09G11630, LPERR09G11730, LPERR09G12050, LPERR09G12210, LPERR09G12260, LPERR09G12300, LPERR09G12390, LPERR09G12450, LPERR09G12470,
LPERR09G12630, LPERR09G12660, LPERR09G12780, LPERR09G12800, LPERR09G12900, LPERR09G13060, LPERR09G13100, LPERR09G13170, LPERR09G13210, LPERR09G13230, LPERR09G13310, LPERR09G13410, LPERR09G13450, LPERR09G13550, LPERR09G13580, LPERR09G13820, LPERR09G13860, LPERR09G13910, LPERR09G14040, LPERR09G14410, LPERR09G14530, LPERR09G14760, LPERR09G15610, LPERR09G15950, LPERR09G16310,
LPERR09G16380, LPERR09G16460, LPERR09G16470, LPERR10G00130, LPERR10G00290, LPERR10G00380, LPERR10G00540, LPERR10G00940, LPERR10G01390, LPERR10G01940, LPERR10G02270, LPERR10G02680, LPERR10G02810, LPERR10G03070, LPERR10G03110, LPERR10G03720, LPERR10G03930, LPERR10G04120, LPERR10G04250, LPERR10G04530, LPERR10G04570, LPERR10G05050, LPERR10G05320, LPERR10G05330, LPERR10G05720,
LPERR10G05880, LPERR10G06000, LPERR10G06190, LPERR10G06710, LPERR10G06800, LPERR10G07100, LPERR10G07210, LPERR10G07250, LPERR10G07430, LPERR10G07440, LPERR10G07550, LPERR10G07850, LPERR10G07920, LPERR10G08030, LPERR10G08290, LPERR10G08510, LPERR10G08780, LPERR10G09000, LPERR10G09270, LPERR10G09390, LPERR10G09750, LPERR10G09820, LPERR10G09960, LPERR10G10080, LPERR10G10170,
LPERR10G10250, LPERR10G10300, LPERR10G10330, LPERR10G10350, LPERR10G10690, LPERR10G10990, LPERR10G11050, LPERR10G11210, LPERR10G11230, LPERR10G11300, LPERR10G11360, LPERR10G11520, LPERR10G11540, LPERR10G11940, LPERR10G11980, LPERR10G12090, LPERR10G12180, LPERR10G12280, LPERR10G12410, LPERR10G12530, LPERR10G12750, LPERR10G13170, LPERR10G13350, LPERR10G13400, LPERR10G13480,
LPERR10G13630, LPERR10G13640, LPERR10G13690, LPERR10G13710, LPERR10G13750, LPERR10G13820, LPERR10G14010, LPERR10G14360, LPERR10G14370, LPERR10G14970, LPERR10G15070, LPERR10G15120, LPERR10G15190, LPERR10G15300, LPERR10G15500, LPERR10G15660, LPERR11G00030, LPERR11G00160, LPERR11G00200, LPERR11G00240, LPERR11G00260, LPERR11G00420, LPERR11G00660, LPERR11G00860, LPERR11G01010,
LPERR11G01340, LPERR11G01350, LPERR11G01670, LPERR11G01870, LPERR11G02170, LPERR11G02200, LPERR11G02610, LPERR11G02630, LPERR11G02820, LPERR11G03090, LPERR11G03100, LPERR11G03290, LPERR11G03550, LPERR11G03710, LPERR11G03740, LPERR11G03810, LPERR11G03870, LPERR11G04090, LPERR11G04110, LPERR11G04120, LPERR11G04670, LPERR11G04820, LPERR11G04900, LPERR11G05260, LPERR11G05310,
LPERR11G06790, LPERR11G07140, LPERR11G07220, LPERR11G07400, LPERR11G07610, LPERR11G08000, LPERR11G08240, LPERR11G08460, LPERR11G08540, LPERR11G08790, LPERR11G09060, LPERR11G09450, LPERR11G09480, LPERR11G09510, LPERR11G09580, LPERR11G09780, LPERR11G10030, LPERR11G10070, LPERR11G10520, LPERR11G10870, LPERR11G10990, LPERR11G11030, LPERR11G11080, LPERR11G11180, LPERR11G11350,
LPERR11G11860, LPERR11G11880, LPERR11G12020, LPERR11G12120, LPERR11G12170, LPERR11G12180, LPERR11G12440, LPERR11G12470, LPERR11G12600, LPERR11G13000, LPERR11G13010, LPERR11G13080, LPERR11G13160, LPERR11G14480, LPERR11G14490, LPERR11G14550, LPERR11G14780, LPERR11G14800, LPERR11G14810, LPERR11G14900, LPERR11G15050, LPERR11G15200, LPERR11G15230, LPERR11G16160, LPERR11G16400,
LPERR11G16620, LPERR11G16740, LPERR11G16900, LPERR11G16990, LPERR11G17080, LPERR11G17270, LPERR11G17530, LPERR11G17550, LPERR11G17800, LPERR11G18130, LPERR11G18420, LPERR11G18640, LPERR11G18650, LPERR11G18700, LPERR11G19410, LPERR11G19630, LPERR11G19810, LPERR11G20140, LPERR12G00360, LPERR12G01460, LPERR12G01800, LPERR12G02070, LPERR12G02970, LPERR12G03020, LPERR12G03240,
LPERR12G03350, LPERR12G03510, LPERR12G03530, LPERR12G03820, LPERR12G04210, LPERR12G04540, LPERR12G04550, LPERR12G04940, LPERR12G05030, LPERR12G05050, LPERR12G05060, LPERR12G05410, LPERR12G05440, LPERR12G05800, LPERR12G05990, LPERR12G06330, LPERR12G06440, LPERR12G06460, LPERR12G06500, LPERR12G06520, LPERR12G06620, LPERR12G06680, LPERR12G07370, LPERR12G07520, LPERR12G08170,
LPERR12G08240, LPERR12G08450, LPERR12G08850, LPERR12G09040, LPERR12G09170, LPERR12G09180, LPERR12G09650, LPERR12G09790, LPERR12G09900, LPERR12G10770, LPERR12G10790, LPERR12G10800, LPERR12G10860, LPERR12G10880, LPERR12G10980, LPERR12G11060, LPERR12G11470, LPERR12G11480, LPERR12G11500, LPERR12G11510, LPERR12G11740, LPERR12G11910, LPERR12G12380, LPERR12G12450, LPERR12G12460,
LPERR12G12560, LPERR12G12920, LPERR12G13020, LPERR12G13100, LPERR12G13110, LPERR12G13200, LPERR12G13280, LPERR12G13380, LPERR12G13460, LPERR12G13890, LPERR12G14180, LPERR12G14220, LPERR12G14280, LPERR12G14460, LPERR12G14910, LPERR12G14950, LPERR12G15050, LPERR12G15070, LPERR12G15120, LPERR12G15130, LPERR12G15300, LPERR12G15960, LPERR12G15970, LPERR12G15990, LPERR12G16160,
LPERR12G16180, LPERR12G16240, LPERR12G16250, LPERR12G16280, LPERR12G16300, LPERR12G16530, LPERR12G16690, LPERR12G16750, LPERR12G16840, LPERR12G16940, MED11, RBCS
